MapMan bin: RNA biosynthesis > RNA polymerase II-dependent transcription > transcription initiation > TFIIh basal transcription factor complex > core module > component SSL2/XPB
Species: Cenchrus purpureus
Database: MapMan bin assignment (PLAZA 5.0)
Identifier: 15.3.3.5.1.3
Parent bin: RNA biosynthesis > RNA polymerase II-dependent transcription > transcription initiation > TFIIh basal transcription factor complex > core module

Genes assigned to this bin (3):
- GWHGAORA044416
- GWHGAORA032008
- GWHGAORA044436
